One subsystem of Hypericibacter-adhaerens (paromita98/RECONSTRUCTION-OF-GENOME-SCALE-METABOLIC-MODEL), a genome-scale metabolic model of Hypericibacter adhaerens: 24 reactions and 38 genes.

1. 2,5-dioxopentanoate:NADP+ 5-oxidoreductase, EC 1.2.1.3, 1.1.1.70
   H2O + NADP + 2,5-Dioxopentanoate <-> 2 H+ + 2-Oxoglutarate + NADPH  (cytosol)
   Genes: NZ_CP042582_1_1089426_1090826 or NZ_CP042582_1_1453657_1452206 or NZ_CP042582_1_1991467_1992936 or NZ_CP042582_1_2425901_2427379 or NZ_CP042582_1_2951513_2950020 or NZ_CP042582_1_2965611_2967056 or NZ_CP042582_1_3060313_3058838 or NZ_CP042582_1_3361467_3360052 or NZ_CP042582_1_4032041_4030596 or NZ_CP042582_1_4076537_4075089 or NZ_CP042582_1_4664060_4662630 or NZ_CP042582_1_5062101_5063570 or NZ_CP042582_1_5118402_5119871 or NZ_CP042582_1_5321952_5320549 or NZ_CP042582_1_5355824_5357293 or NZ_CP042582_1_714560_713142 or NZ_CP042582_1_716219_714801 or NZ_CP042582_1_722173_720722 or NZ_CP042582_1_957143_958567

2. Acetaldehyde:NAD+ oxidoreductase, EC 1.2.1.5
   H2O + NAD + Acetaldehyde -> 2 H+ + NADH + Acetate  (cytosol)
   Genes: NZ_CP042582_1_1089426_1090826 or NZ_CP042582_1_1453657_1452206 or NZ_CP042582_1_1991479_1992948 or NZ_CP042582_1_2425901_2427379 or NZ_CP042582_1_2951513_2950020 or NZ_CP042582_1_2965782_2967065 or NZ_CP042582_1_3060313_3058838 or NZ_CP042582_1_3361473_3360076 or NZ_CP042582_1_4032050_4030602 or NZ_CP042582_1_4076537_4075089 or NZ_CP042582_1_5062101_5063570 or NZ_CP042582_1_5118414_5119880 or NZ_CP042582_1_5355824_5357293 or NZ_CP042582_1_714560_713142 or NZ_CP042582_1_716219_714801 or NZ_CP042582_1_722167_720719 or NZ_CP042582_1_957101_958552

3. 3-aminopropanal:NAD+ oxidoreductase, EC 1.2.1.5
   2 H+ + NADH + beta-Alanine <-> H2O + NAD + 3-Aminopropanal  (cytosol)
   Genes: NZ_CP042582_1_1089426_1090826 or NZ_CP042582_1_1453657_1452206 or NZ_CP042582_1_1991479_1992948 or NZ_CP042582_1_2425901_2427379 or NZ_CP042582_1_2951513_2950020 or NZ_CP042582_1_2965602_2967047 or NZ_CP042582_1_3060313_3058838 or NZ_CP042582_1_3361473_3360076 or NZ_CP042582_1_4032050_4030602 or NZ_CP042582_1_4076537_4075089 or NZ_CP042582_1_5062101_5063570 or NZ_CP042582_1_5118402_5119871 or NZ_CP042582_1_5355824_5357293 or NZ_CP042582_1_714560_713142 or NZ_CP042582_1_716219_714801 or NZ_CP042582_1_722167_720719 or NZ_CP042582_1_957101_958552

4. D-Glyceraldehyde:NAD+ oxidoreductase, EC 1.2.1.3, 1.1.1.70
   H2O + NAD + D-Glyceraldehyde -> 2 H+ + NADH + Glycerate  (cytosol)
   Genes: NZ_CP042582_1_1089426_1090826 or NZ_CP042582_1_1453657_1452206 or NZ_CP042582_1_1991488_1992942 or NZ_CP042582_1_2425901_2427379 or NZ_CP042582_1_2951513_2950020 or NZ_CP042582_1_2965602_2967047 or NZ_CP042582_1_3060313_3058838 or NZ_CP042582_1_3361467_3360052 or NZ_CP042582_1_4032050_4030602 or NZ_CP042582_1_4076537_4075089 or NZ_CP042582_1_5062143_5063585 or NZ_CP042582_1_5118402_5119871 or NZ_CP042582_1_5355824_5357293 or NZ_CP042582_1_714560_713142 or NZ_CP042582_1_716219_714801 or NZ_CP042582_1_722218_720725 or NZ_CP042582_1_957143_958567

5. 4-Aminobutyraldehyde:NAD+ oxidoreductase, EC 1.2.1.3, 1.1.1.70
   H2O + NADP + 4-Aminobutanal -> 2 H+ + NADPH + GABA  (cytosol)
   Genes: NZ_CP042582_1_1089426_1090826 or NZ_CP042582_1_1453657_1452206 or NZ_CP042582_1_1991488_1992942 or NZ_CP042582_1_2425901_2427379 or NZ_CP042582_1_2951513_2950020 or NZ_CP042582_1_2965602_2967047 or NZ_CP042582_1_3060313_3058838 or NZ_CP042582_1_3361467_3360052 or NZ_CP042582_1_4032050_4030602 or NZ_CP042582_1_4076537_4075089 or NZ_CP042582_1_5062143_5063585 or NZ_CP042582_1_5118402_5119871 or NZ_CP042582_1_5355824_5357293 or NZ_CP042582_1_714560_713142 or NZ_CP042582_1_716219_714801 or NZ_CP042582_1_722218_720725 or NZ_CP042582_1_957143_958567

6. 4-aminobutanal:NAD+ 1-oxidoreductase, EC 1.2.1.3, 1.1.1.70
   H2O + NAD + 4-Aminobutanal -> 2 H+ + NADH + GABA  (cytosol)
   Genes: NZ_CP042582_1_1089426_1090826 or NZ_CP042582_1_1453657_1452206 or NZ_CP042582_1_1991488_1992942 or NZ_CP042582_1_2425901_2427379 or NZ_CP042582_1_2951513_2950020 or NZ_CP042582_1_2965602_2967047 or NZ_CP042582_1_3060313_3058838 or NZ_CP042582_1_3361467_3360052 or NZ_CP042582_1_4032050_4030602 or NZ_CP042582_1_4076537_4075089 or NZ_CP042582_1_5062143_5063585 or NZ_CP042582_1_5118402_5119871 or NZ_CP042582_1_5355824_5357293 or NZ_CP042582_1_714560_713142 or NZ_CP042582_1_716219_714801 or NZ_CP042582_1_722173_720722 or NZ_CP042582_1_957143_958567

7. Indole-3-acetaldehyde:NAD+ oxidoreductase, EC 1.2.1.3, 1.1.1.70
   H2O + NAD + Indoleacetaldehyde <-> 2 H+ + NADH + Indoleacetate  (cytosol)
   Genes: NZ_CP042582_1_1089426_1090826 or NZ_CP042582_1_1453657_1452206 or NZ_CP042582_1_1991488_1992942 or NZ_CP042582_1_2425901_2427379 or NZ_CP042582_1_2951513_2950020 or NZ_CP042582_1_2965602_2967047 or NZ_CP042582_1_3060313_3058838 or NZ_CP042582_1_3361467_3360052 or NZ_CP042582_1_4032050_4030602 or NZ_CP042582_1_4076537_4075089 or NZ_CP042582_1_5062143_5063585 or NZ_CP042582_1_5118402_5119871 or NZ_CP042582_1_5355824_5357293 or NZ_CP042582_1_714560_713142 or NZ_CP042582_1_716219_714801 or NZ_CP042582_1_722218_720725 or NZ_CP042582_1_957143_958567

8. 2-Propyn-1-al:NAD+ oxidoreductase, EC 1.2.1.3, 1.1.1.70
   H2O + NAD + 2-Propyn-1-al <-> 2 H+ + NADH + Propynoate  (cytosol)
   Genes: NZ_CP042582_1_1089426_1090826 or NZ_CP042582_1_1453657_1452206 or NZ_CP042582_1_1991488_1992942 or NZ_CP042582_1_2425901_2427379 or NZ_CP042582_1_2951513_2950020 or NZ_CP042582_1_2965602_2967047 or NZ_CP042582_1_3060313_3058838 or NZ_CP042582_1_3361467_3360052 or NZ_CP042582_1_4032050_4030602 or NZ_CP042582_1_4076537_4075089 or NZ_CP042582_1_5062143_5063585 or NZ_CP042582_1_5118402_5119871 or NZ_CP042582_1_5355824_5357293 or NZ_CP042582_1_714560_713142 or NZ_CP042582_1_716219_714801 or NZ_CP042582_1_722218_720725 or NZ_CP042582_1_957143_958567

9. D-Glucuronolactone:NAD+ oxidoreductase, EC 1.2.1.3, 1.1.1.70
   2 H2O + NAD + Glucurone -> 3 H+ + NADH + D-Glucarate  (cytosol)
   Genes: NZ_CP042582_1_1089426_1090826 or NZ_CP042582_1_1453657_1452206 or NZ_CP042582_1_1991488_1992942 or NZ_CP042582_1_2425901_2427379 or NZ_CP042582_1_2951513_2950020 or NZ_CP042582_1_2965602_2967047 or NZ_CP042582_1_3060313_3058838 or NZ_CP042582_1_3361467_3360052 or NZ_CP042582_1_4032050_4030602 or NZ_CP042582_1_4076537_4075089 or NZ_CP042582_1_5062143_5063585 or NZ_CP042582_1_5118402_5119871 or NZ_CP042582_1_5355824_5357293 or NZ_CP042582_1_714560_713142 or NZ_CP042582_1_716219_714801 or NZ_CP042582_1_722218_720725 or NZ_CP042582_1_957143_958567

10. 4-Trimethylammoniobutanal:NAD+ 1-oxidoreductase, EC 1.2.1.3, 1.1.1.70
   H2O + NAD + 4-Trimethylammoniobutanal <-> 2 H+ + NADH + gamma-butyrobetaine  (cytosol)
   Genes: NZ_CP042582_1_1089426_1090826 or NZ_CP042582_1_1453657_1452206 or NZ_CP042582_1_1991479_1992948 or NZ_CP042582_1_2425901_2427379 or NZ_CP042582_1_2951513_2950020 or NZ_CP042582_1_2965629_2967080 or NZ_CP042582_1_3060313_3058838 or NZ_CP042582_1_3361467_3360052 or NZ_CP042582_1_4032008_4030599 or NZ_CP042582_1_4076537_4075089 or NZ_CP042582_1_4664108_4662582 or NZ_CP042582_1_5062143_5063585 or NZ_CP042582_1_5118414_5119880 or NZ_CP042582_1_5321901_5320552 or NZ_CP042582_1_5355824_5357293 or NZ_CP042582_1_714560_713142 or NZ_CP042582_1_716219_714801 or NZ_CP042582_1_722155_720719 or NZ_CP042582_1_957143_958567

11. 3,4-Dihydroxyphenylacetaldehyde:NAD+ oxidoreductase, EC 1.2.1.29
   H2O + NAD + Protocatechuatealdehyde <-> 2 H+ + NADH + Homoprotocatechuate  (cytosol)
   Genes: NZ_CP042582_1_1089414_1090832 or NZ_CP042582_1_1453657_1452206 or NZ_CP042582_1_1991479_1992948 or NZ_CP042582_1_2425892_2427355 or NZ_CP042582_1_2951513_2950020 or NZ_CP042582_1_2965602_2967047 or NZ_CP042582_1_3060313_3058838 or NZ_CP042582_1_3361473_3360076 or NZ_CP042582_1_4032008_4030599 or NZ_CP042582_1_4076537_4075089 or NZ_CP042582_1_4664084_4662636 or NZ_CP042582_1_5062101_5063570 or NZ_CP042582_1_5118414_5119880 or NZ_CP042582_1_5355824_5357293 or NZ_CP042582_1_714560_713142 or NZ_CP042582_1_716219_714801 or NZ_CP042582_1_722167_720719 or NZ_CP042582_1_957101_958552

12. (S)-Methylmalonate semialdehyde:NAD+ oxidoreductase, EC 1.2.1.3, 1.1.1.70
   H2O + NAD + 3-Oxo-2-methylpropanoate <-> 2 H+ + NADH + Methylmalonate  (cytosol)
   Genes: NZ_CP042582_1_1089426_1090826 or NZ_CP042582_1_1453657_1452206 or NZ_CP042582_1_1991488_1992942 or NZ_CP042582_1_2425901_2427379 or NZ_CP042582_1_2951513_2950020 or NZ_CP042582_1_2965602_2967047 or NZ_CP042582_1_3060313_3058838 or NZ_CP042582_1_3361467_3360052 or NZ_CP042582_1_4032050_4030602 or NZ_CP042582_1_4076537_4075089 or NZ_CP042582_1_5062143_5063585 or NZ_CP042582_1_5118402_5119871 or NZ_CP042582_1_5355824_5357293 or NZ_CP042582_1_714560_713142 or NZ_CP042582_1_716219_714801 or NZ_CP042582_1_722218_720725 or NZ_CP042582_1_957143_958567

13. Perillyl-alcohol:NAD+ oxidoreductase, EC 1.1.1.144
   NAD + Perillyl alcohol <-> H+ + NADH + Perillaldehyde  (cytosol)

14. Aldehyde:NAD+ oxidoreductase, EC 1.2.1.3, 1.1.1.70
   H2O + NAD + Perillaldehyde <-> 2 H+ + NADH + Perillic acid  (cytosol)
   Genes: NZ_CP042582_1_1089426_1090826 or NZ_CP042582_1_1453657_1452206 or NZ_CP042582_1_1991488_1992942 or NZ_CP042582_1_2425901_2427379 or NZ_CP042582_1_2951513_2950020 or NZ_CP042582_1_2965602_2967047 or NZ_CP042582_1_3060313_3058838 or NZ_CP042582_1_3361467_3360052 or NZ_CP042582_1_4032050_4030602 or NZ_CP042582_1_4076537_4075089 or NZ_CP042582_1_5062143_5063585 or NZ_CP042582_1_5118402_5119871 or NZ_CP042582_1_5355824_5357293 or NZ_CP042582_1_714560_713142 or NZ_CP042582_1_716219_714801 or NZ_CP042582_1_722218_720725 or NZ_CP042582_1_957143_958567

15. Imidazole acetaldehyde:NAD+ oxidoreductase, EC 1.2.1.3, 1.1.1.70
   H2O + NAD + Imidazole acetaldehyde <-> 2 H+ + NADH + 4-Imidazoleacetate  (cytosol)
   Genes: NZ_CP042582_1_1089426_1090826 or NZ_CP042582_1_1453657_1452206 or NZ_CP042582_1_1991488_1992942 or NZ_CP042582_1_2425901_2427379 or NZ_CP042582_1_2951513_2950020 or NZ_CP042582_1_2965602_2967047 or NZ_CP042582_1_3060313_3058838 or NZ_CP042582_1_3361467_3360052 or NZ_CP042582_1_4032050_4030602 or NZ_CP042582_1_4076537_4075089 or NZ_CP042582_1_5062143_5063585 or NZ_CP042582_1_5118402_5119871 or NZ_CP042582_1_5355824_5357293 or NZ_CP042582_1_714560_713142 or NZ_CP042582_1_716219_714801 or NZ_CP042582_1_722218_720725 or NZ_CP042582_1_957143_958567

16. 3alpha,7alpha-Dihydroxy-5beta-cholestan-26-al:NAD+ oxidoreductase, EC 1.2.1.3, 1.1.1.70
   H2O + NAD + 3alpha,7alpha-Dihydroxy-5beta-cholestan-26-al <-> 2 H+ + NADH + 3alpha,7alpha-Dihydroxy-5beta-cholestanate  (cytosol)
   Genes: NZ_CP042582_1_1089426_1090826 or NZ_CP042582_1_1453657_1452206 or NZ_CP042582_1_1991488_1992942 or NZ_CP042582_1_2425901_2427379 or NZ_CP042582_1_2951513_2950020 or NZ_CP042582_1_2965602_2967047 or NZ_CP042582_1_3060313_3058838 or NZ_CP042582_1_3361467_3360052 or NZ_CP042582_1_4032050_4030602 or NZ_CP042582_1_4076537_4075089 or NZ_CP042582_1_5062143_5063585 or NZ_CP042582_1_5118402_5119871 or NZ_CP042582_1_5355824_5357293 or NZ_CP042582_1_714560_713142 or NZ_CP042582_1_716219_714801 or NZ_CP042582_1_722218_720725 or NZ_CP042582_1_957143_958567

17. 3,4-Dihydroxymandelaldehyde:NAD+ oxidoreductase, EC 1.2.1.5
   H2O + NAD + 3,4-Dihydroxymandelaldehyde <-> 2 H+ + NADH + Dihydroxymandelic acid  (cytosol)
   Genes: NZ_CP042582_1_1089426_1090826 or NZ_CP042582_1_1453657_1452206 or NZ_CP042582_1_1991479_1992948 or NZ_CP042582_1_2425901_2427379 or NZ_CP042582_1_2951513_2950020 or NZ_CP042582_1_2965782_2967065 or NZ_CP042582_1_3060313_3058838 or NZ_CP042582_1_3361473_3360076 or NZ_CP042582_1_4032050_4030602 or NZ_CP042582_1_4076537_4075089 or NZ_CP042582_1_5062101_5063570 or NZ_CP042582_1_5118414_5119880 or NZ_CP042582_1_5355824_5357293 or NZ_CP042582_1_714560_713142 or NZ_CP042582_1_716219_714801 or NZ_CP042582_1_722167_720719 or NZ_CP042582_1_957101_958552

18. 3-Methoxy-4-hydroxyphenylglycolaldehyde:NAD+ oxidoreductase, EC 1.2.1.5
   H2O + NAD + 3-Methoxy-4-hydroxyphenylglycolaldehyde <-> 2 H+ + NADH + Vanillylmandelic acid  (cytosol)
   Genes: NZ_CP042582_1_1089426_1090826 or NZ_CP042582_1_1453657_1452206 or NZ_CP042582_1_1991479_1992948 or NZ_CP042582_1_2425901_2427379 or NZ_CP042582_1_2951513_2950020 or NZ_CP042582_1_2965782_2967065 or NZ_CP042582_1_3060313_3058838 or NZ_CP042582_1_3361473_3360076 or NZ_CP042582_1_4032050_4030602 or NZ_CP042582_1_4076537_4075089 or NZ_CP042582_1_5062101_5063570 or NZ_CP042582_1_5118414_5119880 or NZ_CP042582_1_5355824_5357293 or NZ_CP042582_1_714560_713142 or NZ_CP042582_1_716219_714801 or NZ_CP042582_1_722167_720719 or NZ_CP042582_1_957101_958552

19. 5-Hydroxyindoleacetaldehyde:NAD+ oxidoreductase, EC 1.2.1.3, 1.1.1.70
   H2O + NAD + 5-Hydroxyindoleacetaldehyde <-> 2 H+ + NADH + 5-Hydroxyindoleacetate  (cytosol)
   Genes: NZ_CP042582_1_1089426_1090826 or NZ_CP042582_1_1453657_1452206 or NZ_CP042582_1_1991488_1992942 or NZ_CP042582_1_2425901_2427379 or NZ_CP042582_1_2951513_2950020 or NZ_CP042582_1_2965602_2967047 or NZ_CP042582_1_3060313_3058838 or NZ_CP042582_1_3361467_3360052 or NZ_CP042582_1_4032050_4030602 or NZ_CP042582_1_4076537_4075089 or NZ_CP042582_1_5062143_5063585 or NZ_CP042582_1_5118402_5119871 or NZ_CP042582_1_5355824_5357293 or NZ_CP042582_1_714560_713142 or NZ_CP042582_1_716219_714801 or NZ_CP042582_1_722218_720725 or NZ_CP042582_1_957143_958567

20. N4-Acetylaminobutanal:NAD+ oxidoreductase, EC 1.2.1.3, 1.1.1.70
   H2O + NAD + N4-Acetylaminobutanal <-> 2 H+ + NADH + 4-Acetamidobutanoate  (cytosol)
   Genes: NZ_CP042582_1_1089426_1090826 or NZ_CP042582_1_1453657_1452206 or NZ_CP042582_1_1991488_1992942 or NZ_CP042582_1_2425901_2427379 or NZ_CP042582_1_2951513_2950020 or NZ_CP042582_1_2965602_2967047 or NZ_CP042582_1_3060313_3058838 or NZ_CP042582_1_3361467_3360052 or NZ_CP042582_1_4032050_4030602 or NZ_CP042582_1_4076537_4075089 or NZ_CP042582_1_5062143_5063585 or NZ_CP042582_1_5118402_5119871 or NZ_CP042582_1_5355824_5357293 or NZ_CP042582_1_714560_713142 or NZ_CP042582_1_716219_714801 or NZ_CP042582_1_722218_720725 or NZ_CP042582_1_957143_958567

21. Chloroacetaldehyde:NAD+ oxidoreductase, EC 1.2.1.3, 1.1.1.70
   H2O + NAD + 2-Chloroethanal <-> 2 H+ + NADH + Chloroacetic acid  (cytosol)
   Genes: NZ_CP042582_1_1089426_1090826 or NZ_CP042582_1_1453657_1452206 or NZ_CP042582_1_1991488_1992942 or NZ_CP042582_1_2425901_2427379 or NZ_CP042582_1_2951513_2950020 or NZ_CP042582_1_2965602_2967047 or NZ_CP042582_1_3060313_3058838 or NZ_CP042582_1_3361467_3360052 or NZ_CP042582_1_4032050_4030602 or NZ_CP042582_1_4076537_4075089 or NZ_CP042582_1_5062143_5063585 or NZ_CP042582_1_5118402_5119871 or NZ_CP042582_1_5355824_5357293 or NZ_CP042582_1_714560_713142 or NZ_CP042582_1_716219_714801 or NZ_CP042582_1_722218_720725 or NZ_CP042582_1_957143_958567

22. 1-octanal dehydrogenase (NAD+), EC 1.2.1.3, 1.1.1.70
   H2O + NAD + octanal <-> 2 H+ + NADH + octanoate  (cytosol)
   Genes: NZ_CP042582_1_1089426_1090826 or NZ_CP042582_1_1453657_1452206 or NZ_CP042582_1_1991488_1992942 or NZ_CP042582_1_2425901_2427379 or NZ_CP042582_1_2951513_2950020 or NZ_CP042582_1_2965602_2967047 or NZ_CP042582_1_3060313_3058838 or NZ_CP042582_1_3361467_3360052 or NZ_CP042582_1_4032050_4030602 or NZ_CP042582_1_4076537_4075089 or NZ_CP042582_1_5062143_5063585 or NZ_CP042582_1_5118402_5119871 or NZ_CP042582_1_5355824_5357293 or NZ_CP042582_1_714560_713142 or NZ_CP042582_1_716219_714801 or NZ_CP042582_1_722218_720725 or NZ_CP042582_1_957143_958567

23. fatty aldehyde dehydrogenase, EC 1.2.1.3, 1.1.1.70
   H2O + NAD + 1-Octanal <-> 2 H+ + NADH + octanoate  (cytosol)
   Genes: NZ_CP042582_1_1089426_1090826 or NZ_CP042582_1_1453657_1452206 or NZ_CP042582_1_1991488_1992942 or NZ_CP042582_1_2425901_2427379 or NZ_CP042582_1_2951513_2950020 or NZ_CP042582_1_2965602_2967047 or NZ_CP042582_1_3060313_3058838 or NZ_CP042582_1_3361467_3360052 or NZ_CP042582_1_4032050_4030602 or NZ_CP042582_1_4076537_4075089 or NZ_CP042582_1_5062143_5063585 or NZ_CP042582_1_5118402_5119871 or NZ_CP042582_1_5355824_5357293 or NZ_CP042582_1_714560_713142 or NZ_CP042582_1_716219_714801 or NZ_CP042582_1_722218_720725 or NZ_CP042582_1_957143_958567

24. 3-Butyn-1-al:NAD+ oxidoreductase, EC 1.2.1.3, 1.1.1.70
   H2O + NAD + 3-Butyn-1-al <-> 2 H+ + NADH + 3-Butynoate  (cytosol)
   Genes: NZ_CP042582_1_1089426_1090826 or NZ_CP042582_1_1453657_1452206 or NZ_CP042582_1_1991488_1992942 or NZ_CP042582_1_2425901_2427379 or NZ_CP042582_1_2951513_2950020 or NZ_CP042582_1_2965602_2967047 or NZ_CP042582_1_3060313_3058838 or NZ_CP042582_1_3361467_3360052 or NZ_CP042582_1_4032050_4030602 or NZ_CP042582_1_4076537_4075089 or NZ_CP042582_1_5062143_5063585 or NZ_CP042582_1_5118402_5119871 or NZ_CP042582_1_5355824_5357293 or NZ_CP042582_1_714560_713142 or NZ_CP042582_1_716219_714801 or NZ_CP042582_1_722218_720725 or NZ_CP042582_1_957143_958567

Genes: NZ_CP042582_1_1089426_1090826, NZ_CP042582_1_1453657_1452206, NZ_CP042582_1_1991467_1992936, NZ_CP042582_1_2425901_2427379, NZ_CP042582_1_2951513_2950020, NZ_CP042582_1_2965611_2967056, NZ_CP042582_1_3060313_3058838, NZ_CP042582_1_3361467_3360052, NZ_CP042582_1_4032041_4030596, NZ_CP042582_1_4076537_4075089, NZ_CP042582_1_4664060_4662630, NZ_CP042582_1_5062101_5063570, NZ_CP042582_1_5118402_5119871, NZ_CP042582_1_5321952_5320549, NZ_CP042582_1_5355824_5357293, NZ_CP042582_1_714560_713142, NZ_CP042582_1_716219_714801, NZ_CP042582_1_722173_720722, NZ_CP042582_1_957143_958567, NZ_CP042582_1_1991479_1992948, NZ_CP042582_1_2965782_2967065, NZ_CP042582_1_3361473_3360076, NZ_CP042582_1_4032050_4030602, NZ_CP042582_1_5118414_5119880, NZ_CP042582_1_722167_720719, NZ_CP042582_1_957101_958552, NZ_CP042582_1_2965602_2967047, NZ_CP042582_1_1991488_1992942, NZ_CP042582_1_5062143_5063585, NZ_CP042582_1_722218_720725, NZ_CP042582_1_2965629_2967080, NZ_CP042582_1_4032008_4030599, NZ_CP042582_1_4664108_4662582, NZ_CP042582_1_5321901_5320552, NZ_CP042582_1_722155_720719, NZ_CP042582_1_1089414_1090832, NZ_CP042582_1_2425892_2427355, NZ_CP042582_1_4664084_4662636

Subsystem: limonene degradation IV (anaerobic)